Phospholipid biosynthesis in Archangium gephyra DSM 2261

Genome GCF_001027285.1 (Myxococcota); 7 of 8 orthologous groups present.

- PlsB, Glycerol-3-phosphate O-acyltransferase (COG2937; EC 2.3.1.15): AA314_RS23120 (WP_047857249.1, 850 aa)
- PlsC, 1-acyl-sn-glycerol-3-phosphate acyltransferase (COG0204; EC 2.3.1.51): AA314_RS01040 (WP_245682336.1, 232 aa), AA314_RS09095 (WP_047855121.1, 227 aa), AA314_RS14055 (WP_047855889.1, 264 aa), AA314_RS14465 (WP_047855953.1, 246 aa), AA314_RS14870 (WP_047856003.1, 1468 aa), AA314_RS15760 (WP_047856142.1, 284 aa), AA314_RS16075 (WP_245682488.1, 266 aa), AA314_RS23335 (WP_047857275.1, 262 aa), AA314_RS23430 (WP_245682889.1, 444 aa), AA314_RS31315 (WP_047858495.1, 240 aa), AA314_RS34965 (WP_047859051.1, 250 aa), AA314_RS40390 (WP_047862937.1, 445 aa), AA314_RS46875 (WP_047860865.1, 256 aa)
- CdsA, CDP-diglyceride synthetase (COG0575; EC 2.7.7.41): AA314_RS35370 (WP_047859113.1, 275 aa)
- Cls, Phosphatidylserine/phosphatidylglycerophosphate/cardiolipin synthase (COG1502; EC 2.7.8.8): AA314_RS03465 (WP_245682351.1, 418 aa), AA314_RS05070 (WP_116120597.1, 410 aa), AA314_RS07180 (WP_047854827.1, 485 aa), AA314_RS07660 (WP_047861601.1, 206 aa), AA314_RS12930 (WP_047855713.1, 420 aa), AA314_RS36520 (WP_063796988.1, 416 aa), AA314_RS37875 (WP_047859489.1, 404 aa), AA314_RS43395 (WP_082175657.1, 389 aa), AA314_RS43565 (WP_245682770.1, 421 aa), AA314_RS44085 (WP_245682776.1, 393 aa), AA314_RS44190 (WP_047860459.1, 228 aa), AA314_RS57850 (WP_245682727.1, 377 aa)
- Psd, Phosphatidylserine decarboxylase (COG0688; EC 4.1.1.65): AA314_RS26135 (WP_047857698.1, 280 aa)
- PgsA, Phosphatidylglycerophosphate synthase (COG0558; EC 2.7.8.5): AA314_RS21310 (WP_047856971.1, 229 aa), AA314_RS47315 (WP_047860936.1, 186 aa)
- PgpB, Membrane-associated phospholipid phosphatase (COG0671; EC 3.1.3.27): AA314_RS07555 (WP_047854882.1, 248 aa)
Not found in this genome: PgpA (COG1267)
